AMP biosynthesis via salvage pathway in Anoxybacter fermentans

Class: Purine metabolism. Proteins placed by automatic annotation (unreviewed entries).

Sub-pathway: AMP from ADP
Step 1 of 1: adenylate kinase (EC 2.7.4.3). Genes: adk (BBF96_15970, A0A3Q9HT65)
  AMP + ATP = 2 ADP [RHEA:12973]

Sub-pathway: AMP from adenine
Step 1 of 1: adenine phosphoribosyltransferase (EC 2.4.2.7). Genes: apt (BBF96_06660, A0A3S9SXX2)
  AMP + diphosphate = 5-phospho-alpha-D-ribose 1-diphosphate + adenine [RHEA:16609]
